DUMP biosynthesis in Zopfia rhizophila CBS 207.26

Class: Pyrimidine metabolism. Proteins placed by automatic annotation (unreviewed entries).

Sub-pathway: dUMP from dCTP (dUTP route)
Step 2 of 2: dUTP diphosphatase (EC 3.6.1.23). Genes: K469DRAFT_570583 (A0A6A6E8E1)
  dUTP + H2O = dUMP + diphosphate + H(+) [RHEA:10248]
